Organism: Gossypium mustelinum. Proteins placed by automatic annotation (unreviewed entries).

Sub-pathway: XMP from IMP
Step 1 of 1: IMP dehydrogenase (EC 1.1.1.205). Genes: E1A91_D13G247800v1 (A0A5D2S9P6), E1A91_A13G239200v1 (A0A5D2WM08)
  IMP + NAD(+) + H2O = XMP + NADH + H(+) [RHEA:11708]

Pathway: XMP biosynthesis via de novo pathway (purine metabolism) in Gossypium mustelinum.
